One subsystem of Oscillatoria_sp__PCC_6506__Oscillatoria_sp__PCC_9029_net_KBase_model (jackmeersman/ComputationalBiologyResearch), a genome-scale metabolic model of Kamptonema sp. PCC 6506: 7 reactions and 6 genes.
The model file names no subsystems; reactions are grouped by the subsystem or pathway that their identifiers have in BiGG, VMH, KEGG or MetaCyc, so a group may be only a fragment of its pathway.

reaction | equation | compartment | EC | gene rule | PMID
pyridoxine 5'-phosphate synthase | 1-deoxy-D-xylulose5-phosphate + 3-Amino-2-oxopropyl phosphate -> 2 H2O + Phosphate + H+ + Pyridoxine phosphate | cytosol_0 | 2.6.99.2 | kb|g.595.peg.1145 | -
ATP pyridoxine 5 phosphotransferase | ATP + Pyridoxol <-> ADP + H+ + Pyridoxine phosphate | cytosol_0 | 2.7.1.-, 2.7.1.35 | kb|g.595.peg.5501 or kb|g.595.peg.5832 | -
D-erythrose 4-phosphate:NAD+ oxidoreductase | H2O + NAD + D-Erythrose4-phosphate -> NADH + 2 H+ + 4-Phosphoerythronate | cytosol_0 | 1.2.1.72 | kb|g.595.peg.5233 | -
ATP:pyridoxal 5'-phosphotransferase | ATP + Pyridoxal <-> ADP + Pyridoxal phosphate + H+ | cytosol_0 | 2.7.1.35 | kb|g.595.peg.5501 or kb|g.595.peg.5832 | -
O-Phospho-4-hydroxy-L-threonine phospho-lyase (adding water) | H2O + 4-(Phosphonooxy)-threonine -> Phosphate + 4-Hydroxy-L-threonine | cytosol_0 | 4.2.3.1 | kb|g.595.peg.2676 or kb|g.595.peg.738 | -
ATP:pyridoxal 5'-phosphotransferase | ATP + PM <-> ADP + H+ + Pyridoxamine phosphate | cytosol_0 | 2.7.1.35 | kb|g.595.peg.5832 or kb|g.595.peg.5501 | -
Pyridoxal 5 phosphate synthase | D-Ribulose5-phosphate + L-Glutamine + Glyceraldehyde3-phosphate -> Pyridoxal phosphate + Phosphate + H+ + L-Glutamate + 3 H2O | cytosol_0 | - | unknown gene | -

Genes: kb|g.595.peg.1145, kb|g.595.peg.5233, kb|g.595.peg.5501, kb|g.595.peg.5832, kb|g.595.peg.2676, kb|g.595.peg.738

Subsystem: Vitamin B6 metabolism